EMBL GEMs Acetobacter indonesiensis 5H 1: Fatty Acid Degradation
Organism: Acetobacter indonesiensis 5H 1
3 reactions and 3 genes.
The model file names no subsystems; reactions are grouped by the subsystem or pathway that their identifiers have in BiGG, VMH, KEGG or MetaCyc, so a group may be only a fragment of its pathway.

- Crotonoyl-CoA + H+ + NADH => Butanoyl-CoA + NAD+ in the cytosol. Acyl-CoA dehydrogenase (butanoyl-CoA) (EC 1.3.99.2), encoded by WP_052948207.1 or AIN02nite_RS10485 [WP_084593457_1].
- H+ + Trans-Hex-2-enoyl-CoA + NADH => Hexanoyl-CoA (n-C6:0CoA) + NAD+ in the cytosol. Acyl-CoA dehydrogenase (hexanoyl-CoA) (EC 1.3.1.44), encoded by WP_052948207.1.
- ATP + CoA + Tetradecanoate (n-C14:0) => AMP + Diphosphate + Tetradecanoyl-CoA (n-C14:0CoA) in the cytosol. Fatty acid  CoA ligase  tetradecanoate, encoded by WP_048845013.1.